Pathway: Glycine, serine and threonine metabolism - Streptomyces luteireticuli
KEGG pathway slua00260
Organism: Streptomyces luteireticuli (Prokaryotes > Bacteria > Actinomycetota > Streptomyces)
Genes are placed on KEGG's reference pathway by orthology. The organism may not use every step.
Class: Metabolism > Amino acid metabolism

Serine is derived from 3-phospho-D-glycerate, an intermediate of glycolysis, and glycine is derived from serine. Threonine is an essential amino acid, which animals cannot synthesize. In bacteria and plants, threonine is derived from aspartate.

Threonine biosynthesis, aspartate => homoserine => threonine (module M00018, complete in this genome)
1. L-Aspartate => 4-Phospho-L-aspartate. ATP + L-Aspartate <=> ADP + 4-Phospho-L-aspartate (R00480, EC 2.7.2.4). Catalysed by aspartate kinase: AB8735_02900, AB8735_20300.
2. 4-Phospho-L-aspartate => L-Aspartate 4-semialdehyde. L-Aspartate 4-semialdehyde + Orthophosphate + NADP+ <=> 4-Phospho-L-aspartate + NADPH + H+ (R02291, EC 1.2.1.11). Catalysed by aspartate-semialdehyde dehydrogenase: AB8735_14480.
3. L-Aspartate 4-semialdehyde <=> L-Homoserine. L-Homoserine + NAD+ <=> L-Aspartate 4-semialdehyde + NADH + H+ (R01773, EC 1.1.1.3). Catalysed by homoserine dehydrogenase: AB8735_25510. Alternatively: L-Homoserine + NADP+ <=> L-Aspartate 4-semialdehyde + NADPH + H+ (R01775, EC 1.1.1.3). Catalysed by homoserine dehydrogenase: AB8735_25510.
4. L-Homoserine => O-Phospho-L-homoserine. ATP + L-Homoserine <=> ADP + O-Phospho-L-homoserine (R01771, EC 2.7.1.39). Catalysed by homoserine kinase: thrB (AB8735_25520); homoserine kinase type II: AB8735_01555.
5. O-Phospho-L-homoserine => L-Threonine. O-Phospho-L-homoserine + H2O <=> L-Threonine + Orthophosphate (R01466, EC 4.2.3.1). Catalysed by threonine synthase: thrC (AB8735_21965), thrC (AB8735_25515), AB8735_29100.

Serine biosynthesis, glycerate-3P => serine (module M00020, complete in this genome)
1. 3-Phospho-D-glycerate <=> 3-Phosphonooxypyruvate. 3-Phospho-D-glycerate + NAD+ <=> 3-Phosphonooxypyruvate + NADH + H+ (R01513, EC 1.1.1.95). Catalysed by D-3-phosphoglycerate dehydrogenase / 2-oxoglutarate reductase: serA (AB8735_26435).
2. 3-Phosphonooxypyruvate <=> O-Phospho-L-serine. O-Phospho-L-serine + 2-Oxoglutarate <=> 3-Phosphonooxypyruvate + L-Glutamate (R04173, EC 2.6.1.52). Catalysed by phosphoserine aminotransferase: serC (AB8735_22375).
3. O-Phospho-L-serine => L-Serine. O-Phospho-L-serine + H2O <=> L-Serine + Orthophosphate (R00582, EC 3.1.3.3). Catalysed by phosphoserine phosphatase: serB (AB8735_09870), AB8735_37325.

Glycine cleavage system (module M00621, complete in this genome)
1. Glycine + Lipoylprotein <=> [Protein]-S8-aminomethyldihydrolipoyllysine + CO2 (R03425, EC 1.4.4.2). Catalysed by glycine cleavage system P protein (glycine dehydrogenase): gcvP (AB8735_07405).
2. [Protein]-S8-aminomethyldihydrolipoyllysine + Tetrahydrofolate <=> Dihydrolipoylprotein + 5,10-Methylenetetrahydrofolate + Ammonia (R04125, EC 2.1.2.10). Catalysed by glycine cleavage system T protein (aminomethyltransferase): gcvT (AB8735_26215).
3. Dihydrolipoylprotein => Lipoylprotein. Dihydrolipoylprotein + NAD+ <=> Lipoylprotein + NADH + H+ (R03815, EC 1.8.1.4). Catalysed by dihydrolipoyl dehydrogenase: lpdA (AB8735_11435).
4. From the substrate of step 2: Glycine + Tetrahydrofolate => Ammonia + 5,10-Methylenetetrahydrofolate. Glycine + Tetrahydrofolate + NAD+ <=> 5,10-Methylenetetrahydrofolate + Ammonia + CO2 + NADH + H+ (R01221, EC 1.4.1.27). Catalysed by glycine cleavage system P protein (glycine dehydrogenase): gcvP; dihydrolipoyl dehydrogenase: lpdA; glycine cleavage system T protein (aminomethyltransferase): gcvT; glycine cleavage system H protein: gcvH (AB8735_26210).

Cysteine biosynthesis, homocysteine + serine => cysteine (module M00338, complete in this genome)
1. L-Serine + L-Homocysteine => L-Cystathionine. L-Serine + L-Homocysteine <=> L-Cystathionine + H2O (R01290, EC 4.2.1.22). Catalysed by cystathionine beta-synthase: AB8735_16235.
2. L-Cystathionine <=> L-Cysteine. L-Cystathionine + H2O <=> L-Cysteine + Ammonia + 2-Oxobutanoate (R01001, EC 4.4.1.1). Catalysed by cystathionine gamma-lyase: AB8735_03870.

Further reactions
- L-Aspartate 4-semialdehyde => L-2,4-Diaminobutanoate. L-Glutamate + L-Aspartate 4-semialdehyde <=> 2-Oxoglutarate + L-2,4-Diaminobutanoate (R06977, EC 2.6.1.76). Catalysed by diaminobutyrate-2-oxoglutarate transaminase: AB8735_02895, AB8735_27655.
- Glycine <=> L-Serine. 5,10-Methylenetetrahydrofolate + Glycine + H2O <=> Tetrahydrofolate + L-Serine (R00945, EC 2.1.2.1). Catalysed by glycine hydroxymethyltransferase: glyA (AB8735_25560), glyA (AB8735_26205).
- L-Serine => Pyruvate. L-Serine <=> Pyruvate + Ammonia (R00220, EC 4.3.1.17, 4.3.1.19). Catalysed by L-serine dehydratase: AB8735_26200; threonine dehydratase: ilvA (AB8735_23445), AB8735_30260.
- Betaine aldehyde => Betaine. Betaine aldehyde + NAD+ + H2O <=> Betaine + NADH + 2 H+ (R02565, EC 1.2.1.8). Catalysed by betaine-aldehyde dehydrogenase: AB8735_22720, AB8735_27100.
- Betaine aldehyde => Betaine. Betaine aldehyde + NADP+ + H2O <=> Betaine + NADPH + 2 H+ (R02566, EC 1.2.1.8). Catalysed by betaine-aldehyde dehydrogenase: AB8735_22720, AB8735_27100.
- L-2,4-Diaminobutanoate => 1,3-Diaminopropane. L-2,4-Diaminobutanoate <=> 1,3-Diaminopropane + CO2 (R07650, EC 4.1.1.86). Catalysed by L-2,4-diaminobutyrate decarboxylase: AB8735_05370.
- L-Threonine <=> Glycine. L-Threonine <=> Glycine + Acetaldehyde (R00751, EC 4.1.2.48). Catalysed by threonine aldolase: AB8735_07030.
- Glycine => Glyoxylate. Glycine + H2O + Oxygen <=> Glyoxylate + Ammonia + Hydrogen peroxide (R00366, EC 1.4.3.3). Catalysed by D-amino-acid oxidase: AB8735_30315.
- Sarcosine => Betaine. 2 S-Adenosyl-L-methionine + Sarcosine <=> 2 S-Adenosyl-L-homocysteine + Betaine (R10061, EC 2.1.1.157). Catalysed by sarcosine/dimethylglycine N-methyltransferase: AB8735_04530.
- Aminoacetone => Methylglyoxal. Aminoacetone + H2O + Oxygen <=> Methylglyoxal + Ammonia + Hydrogen peroxide (R02529, EC 1.4.3.4). Catalysed by monoamine oxidase: AB8735_10725, AB8735_30175.
- Glycine <=> Glyoxylate. Glycine + 2-Oxoglutarate <=> Glyoxylate + L-Glutamate (R00372, EC 2.6.1.44). Catalysed by alanine-glyoxylate transaminase / serine-glyoxylate transaminase / serine-pyruvate transaminase: AB8735_05080.
- Glycine => Guanidinoacetate. L-Arginine + Glycine <=> L-Ornithine + Guanidinoacetate (R00565, EC 2.1.4.1). Catalysed by glycine amidinotransferase: AB8735_05390.
- Glycine <=> L-Allothreonine. L-Allothreonine <=> Glycine + Acetaldehyde (R06171, EC 4.1.2.48). Catalysed by threonine aldolase: AB8735_07030.
- L-Threonine => 2-Oxobutanoate. L-Threonine <=> 2-Oxobutanoate + Ammonia (R00996, EC 4.3.1.19). Catalysed by threonine dehydratase: ilvA, AB8735_30260.
- L-Serine <=> Hydroxypyruvate. L-Serine + Pyruvate <=> Hydroxypyruvate + L-Alanine (R00585, EC 2.6.1.51). Catalysed by alanine-glyoxylate transaminase / serine-glyoxylate transaminase / serine-pyruvate transaminase: AB8735_05080.
- L-Serine <=> Glycine. L-Serine + Glyoxylate <=> Hydroxypyruvate + Glycine (R00588, EC 2.6.1.45). Catalysed by alanine-glyoxylate transaminase / serine-glyoxylate transaminase / serine-pyruvate transaminase: AB8735_05080.
- L-Serine <=> D-Serine (R00589, EC 5.1.1.10). Catalysed by amino-acid racemase: AB8735_16180.
- L-Serine => L-Cysteine. L-Serine + Hydrogen sulfide <=> L-Cysteine + H2O (R00891, EC 4.2.1.22). Catalysed by cystathionine beta-synthase: AB8735_16235.
- L-Serine => Phosphatidylserine. CDP-diacylglycerol + L-Serine <=> CMP + Phosphatidylserine (R01800, EC 2.7.8.8). Catalysed by CDP-diacylglycerol---serine O-phosphatidyltransferase: pssA (AB8735_29720).
- L-Serine => L-Tryptophan. L-Serine + Indoleglycerol phosphate <=> L-Tryptophan + D-Glyceraldehyde 3-phosphate + H2O (R02722, EC 4.2.1.20). Catalysed by tryptophan synthase alpha chain: trpA (AB8735_10765); tryptophan synthase beta chain: trpB (AB8735_10770); tryptophan synthase beta chain: AB8735_04610.
- D-Glycerate => 2-Phospho-D-glycerate. D-Glycerate + ATP <=> 2-Phospho-D-glycerate + ADP (R08572, EC 2.7.1.165). Catalysed by glycerate 2-kinase: AB8735_29715.
- 2-Phospho-D-glycerate <=> 3-Phospho-D-glycerate (R01518, EC 5.4.2.11). Catalysed by 2,3-bisphosphoglycerate-dependent phosphoglycerate mutase: AB8735_21645.

Modules complete in this genome
- Serine biosynthesis, glycerate-3P => serine (M00020)
- Cysteine biosynthesis, homocysteine + serine => cysteine (M00338)
- Threonine biosynthesis, aspartate => homoserine => threonine (M00018)
- Glycine cleavage system (M00621)
